MapMan bin: Cellular respiration > oxidative phosphorylation > ATP synthase complex > peripheral MF1 subcomplex > subunit delta_
Species: Setaria viridis
Database: MapMan bin assignment (PLAZA 5.0)
Identifier: 2.4.6.2.5
Parent bin: Cellular respiration > oxidative phosphorylation > ATP synthase complex > peripheral MF1 subcomplex

Genes assigned to this bin (1):
- LOC117844905 (ATP synthase subunit delta', mitochondrial)
